Pathway: Teichoic acid biosynthesis - Bombilactobacillus bombi
KEGG pathway lbm00552
Organism: Bombilactobacillus bombi (Prokaryotes > Bacteria > Bacilli > Bombilactobacillus)
Projected from a reference pathway through KEGG orthologs, so not all of it need apply to this organism.
Only part of this genome's gene assignments is listed here.
Class: Metabolism > Glycan biosynthesis and metabolism

Reactions
- di-trans,poly-cis-Undecaprenyl diphosphate => di-trans,poly-cis-Undecaprenyl phosphate. di-trans,poly-cis-Undecaprenyl diphosphate + H2O <=> di-trans,poly-cis-Undecaprenyl phosphate + Orthophosphate (R05627, EC 3.6.1.27). Catalysed by undecaprenyl-diphosphatase: DS830_04915; undecaprenyl-diphosphatase: DS830_01635.
- D-Alanine + (DAG)1 (Glc)2 (GlcNAc)1 (Gro)2 (*)1 (P)2 => (Ala)1 (DAG)1 (Glc)2 (GlcNAc)1 (Gro)2 (*)1 (P)2. ATP + D-Alanine + G13185 <=> AMP + Diphosphate + G13186 (R12812, EC 6.1.1.13). Catalysed by D-alanine--poly(phosphoribitol) ligase subunit 1: dltA (DS830_01235); membrane protein involved in D-alanine export: dltB (DS830_01240); D-alanine transfer protein: dltD (DS830_01250); D-alanine--poly(phosphoribitol) ligase subunit 2: dltC (DS830_01245).
- D-Alanine + (DAG)1 (Gal)2 (Glc)1 (Gro)2 (*)1 (P)2 => (Ala)1 (DAG)1 (Gal)2 (Glc)1 (Gro)2 (*)1 (P)2. ATP + D-Alanine + G13192 <=> AMP + Diphosphate + G13193 (R12904, EC 6.1.1.13). Catalysed by D-alanine--poly(phosphoribitol) ligase subunit 1: dltA; membrane protein involved in D-alanine export: dltB; D-alanine transfer protein: dltD; D-alanine--poly(phosphoribitol) ligase subunit 2: dltC.
- UDP-N-acetyl-D-glucosamine + di-trans,poly-cis-Undecaprenyl phosphate => N-Acetyl-alpha-D-glucosaminyl-diphospho-ditrans,octacis-undecaprenol. UDP-N-acetyl-D-glucosamine + di-trans,poly-cis-Undecaprenyl phosphate <=> N-Acetyl-alpha-D-glucosaminyl-diphospho-ditrans,octacis-undecaprenol + UMP (R12859, EC 2.7.8.33). Catalysed by UDP-GlcNAc:undecaprenyl-phosphate/decaprenyl-phosphate GlcNAc-1-phosphate transferase: DS830_04740.
- N-Acetyl-alpha-D-glucosaminyl-diphospho-ditrans,octacis-undecaprenol + UDP-N-acetyl-D-mannosamine => N-Acetyl-beta-D-mannosaminyl-(1->4)-N-acetyl-alpha-D-glucosaminyl-diphospho-ditrans,octacis-undecaprenol. UDP-N-acetyl-D-mannosamine + N-Acetyl-alpha-D-glucosaminyl-diphospho-ditrans,octacis-undecaprenol <=> N-Acetyl-beta-D-mannosaminyl-(1->4)-N-acetyl-alpha-D-glucosaminyl-diphospho-ditrans,octacis-undecaprenol + UDP (R06129, EC 2.4.1.187). Catalysed by N-acetylglucosaminyldiphosphoundecaprenol N-acetyl-beta-D-mannosaminyltransferase: DS830_05345.
- PolyGroP-WTA + UDP-D-glucose => alpha-Glycosylated WTA. n UDP-D-glucose + PolyGroP-WTA <=> n UDP + alpha-Glycosylated WTA (R12862, EC 2.4.1.52). Catalysed by poly(glycerol-phosphate) alpha-glucosyltransferase: DS830_05475.
- D-Alanine + alpha-Glycosylated WTA => (Ala)1 (Glc)1 (GlcNAc)1 (Gro)2 (ManNAc)1 (*)1 (P)2 (PP-Und)1. ATP + D-Alanine + alpha-Glycosylated WTA <=> AMP + Diphosphate + G13180 (R12863, EC 6.1.1.13). Catalysed by D-alanine--poly(phosphoribitol) ligase subunit 1: dltA; membrane protein involved in D-alanine export: dltB; D-alanine transfer protein: dltD; D-alanine--poly(phosphoribitol) ligase subunit 2: dltC.
- D-Alanine + beta-Glycosylated WTA => (Ala)1 (Glc)1 (GlcNAc)1 (Gro)1 (ManNAc)1 (Rib-ol)2 (*)1 (P)3 (PP-Und)1. ATP + D-Alanine + beta-Glycosylated WTA <=> AMP + Diphosphate + G13171 (R12867, EC 6.1.1.13). Catalysed by D-alanine--poly(phosphoribitol) ligase subunit 1: dltA; membrane protein involved in D-alanine export: dltB; D-alanine transfer protein: dltD; D-alanine--poly(phosphoribitol) ligase subunit 2: dltC.
- D-Alanine + alpha-O-GlcNAcylated WTA => (Ala)1 (GlcNAc)2 (Gro)2 (ManNAc)1 (Rib-ol)1 (*)1 (P)3 (PP-Und)1. ATP + D-Alanine + alpha-O-GlcNAcylated WTA <=> AMP + Diphosphate + G13175 (R12871, EC 6.1.1.13). Catalysed by D-alanine--poly(phosphoribitol) ligase subunit 1: dltA; membrane protein involved in D-alanine export: dltB; D-alanine transfer protein: dltD; D-alanine--poly(phosphoribitol) ligase subunit 2: dltC.
- D-Alanine + beta-O-GlcNAcylated WTA => (Ala)1 (GlcNAc)2 (Gro)2 (ManNAc)1 (Rib-ol)1 (*)1 (P)3 (PP-Und)1. ATP + D-Alanine + beta-O-GlcNAcylated WTA <=> AMP + Diphosphate + G13177 (R12873, EC 6.1.1.13). Catalysed by D-alanine--poly(phosphoribitol) ligase subunit 1: dltA; membrane protein involved in D-alanine export: dltB; D-alanine transfer protein: dltD; D-alanine--poly(phosphoribitol) ligase subunit 2: dltC.
- D-Alanine + (GlcNAc)2 (Gro)2 (ManNAc)1 (Rib-ol)1 (*)1 (P)3 (PP-Und)1 => (Ala)1 (GlcNAc)2 (Gro)2 (ManNAc)1 (Rib-ol)1 (*)1 (P)3 (PP-Und)1. ATP + D-Alanine + G13178 <=> AMP + Diphosphate + G13179 (R12875, EC 6.1.1.13). Catalysed by D-alanine--poly(phosphoribitol) ligase subunit 1: dltA; membrane protein involved in D-alanine export: dltB; D-alanine transfer protein: dltD; D-alanine--poly(phosphoribitol) ligase subunit 2: dltC.
- Phosphatidylglycerol + Glc2-DAG => GroP-Glc2DAG. Phosphatidylglycerol + Glc2-DAG <=> 1,2-Diacyl-sn-glycerol + GroP-Glc2DAG (R12900, EC 2.7.8.20). Catalysed by lipoteichoic acid synthase: DS830_01550, DS830_04250.
- Phosphatidylglycerol + GroP-Glc2DAG => Polyglycerolphosphate lipoteichoic acid. n Phosphatidylglycerol + GroP-Glc2DAG <=> n 1,2-Diacyl-sn-glycerol + Polyglycerolphosphate lipoteichoic acid (R12901). Catalysed by lipoteichoic acid synthase: DS830_01550, DS830_04250.
- UDP-D-glucose + 1,2-Diacyl-sn-glycerol => alpha-Glc-DAG. UDP-D-glucose + 1,2-Diacyl-sn-glycerol <=> UDP + alpha-Glc-DAG (R12902, EC 2.4.1.337). Catalysed by 1,2-diacylglycerol 3-alpha-glucosyltransferase: DS830_01535.
- Phosphatidylglycerol + GroP-Gal-Glc-DAG => Polyglycerolphosphate lipoteichoic acid. n Phosphatidylglycerol + GroP-Gal-Glc-DAG <=> n 1,2-Diacyl-sn-glycerol + Polyglycerolphosphate lipoteichoic acid (R12813). Catalysed by lipoteichoic acid synthase: DS830_01550, DS830_04250.
